Galactose metabolism - Niabella yanshanensis
KEGG pathway nyn00052
Organism: Niabella yanshanensis (Prokaryotes > Bacteria > Bacteroidota > Niabella)
Projected from a reference pathway through KEGG orthologs, so not all of it need apply to this organism.
Class: Metabolism > Carbohydrate metabolism

[UDP-Galf biosynthesis, UDP-Glc => UDP-Galf (module M01004, complete in this genome)]
Step 1: UDP-glucose <=> UDP-alpha-D-galactose (R00291, EC 5.1.3.2). Catalysed by UDP-glucose 4-epimerase: galE (U0035_11925).
Step 2: UDP-alpha-D-galactose <=> UDP-alpha-D-galactofuranose (R00505, EC 5.4.99.9). Catalysed by UDP-galactopyranose mutase: glf (U0035_22165).

[Galactose degradation, Leloir pathway, galactose => alpha-D-glucose-1P (module M00632, partly present)]
Step 1: D-Galactose <=> alpha-D-Galactose (R10619, EC 5.1.3.3). Catalysed by aldose 1-epimerase: U0035_05390, U0035_13290, U0035_20045.
Step 2: alpha-D-Galactose => alpha-D-Galactose 1-phosphate. ATP + alpha-D-Galactose <=> ADP + alpha-D-Galactose 1-phosphate (R01092, EC 2.7.1.6). Catalysed by galactokinase: U0035_20050.
Step 3: alpha-D-Galactose 1-phosphate + UDP-glucose <=> UDP-alpha-D-galactose + D-Glucose 1-phosphate. Reaction R00955. No gene is listed for this step.
Step 4: UDP-alpha-D-galactose <=> UDP-glucose. Reaction R00291 (galE), as in step 1 of module M01004.

[Further reactions]
- D-Galactonate => 2-Dehydro-3-deoxy-D-galactonate. D-Galactonate <=> 2-Dehydro-3-deoxy-D-galactonate + H2O (R03033, EC 4.2.1.6). Catalysed by galactonate dehydratase: dgoD (U0035_00405).
- D-Tagatose 6-phosphate <=> D-Tagatose 1,6-bisphosphate. D-Tagatose 6-phosphate + ATP <=> D-Tagatose 1,6-bisphosphate + ADP (R03236, EC 2.7.1.11). Catalysed by ATP-dependent phosphofructokinase / diphosphate-dependent phosphofructokinase: U0035_06245.
- Lactose => alpha-D-Glucose + D-Galactose. Lactose + H2O <=> alpha-D-Glucose + D-Galactose (R01678, EC 3.2.1.23). Catalysed by beta-galactosidase: U0035_01625, U0035_03785, U0035_04305, U0035_14340, U0035_14400, U0035_19575, galA (U0035_20260), U0035_20285, U0035_20615, U0035_22025.
- alpha-D-Glucose <=> alpha-D-Glucose 6-phosphate. ATP + alpha-D-Glucose <=> ADP + alpha-D-Glucose 6-phosphate (R01786, EC 2.7.1.2). Catalysed by glucokinase: U0035_21590.
- Galactan => D-Galactose. Galactan + H2O <=> D-Galactose + Galactan (R01105, EC 3.2.1.23). Catalysed by beta-galactosidase: U0035_01625, U0035_03785, U0035_04305, U0035_14340, U0035_14400, U0035_19575, galA, U0035_20285, U0035_20615, U0035_22025.
- alpha-D-Galactosyl-(1->3)-1D-myo-inositol <=> D-Galactose + myo-Inositol. alpha-D-Galactosyl-(1->3)-1D-myo-inositol + H2O <=> myo-Inositol + D-Galactose (R01194, EC 3.2.1.22). Catalysed by alpha-galactosidase: U0035_01170, U0035_20410, U0035_20455.
- Raffinose => Sucrose. Raffinose + H2O <=> D-Galactose + Sucrose (R01103, EC 3.2.1.22). Catalysed by alpha-galactosidase: U0035_01170, U0035_20410, U0035_20455.
- Sucrose => D-Glucose + D-Fructose. Sucrose + H2O <=> D-Fructose + D-Glucose (R00801, EC 3.2.1.20). Catalysed by alpha-glucosidase: U0035_00385, U0035_05635, U0035_08080, U0035_22860.
- Melibiose => D-Galactose + D-Glucose. Melibiose + H2O <=> D-Galactose + D-Glucose (R01101, EC 3.2.1.22). Catalysed by alpha-galactosidase: U0035_01170, U0035_20410, U0035_20455.
- Stachyose => D-Galactose + Raffinose. Stachyose + H2O <=> Raffinose + D-Galactose (R03634, EC 3.2.1.22). Catalysed by alpha-galactosidase: U0035_01170, U0035_20410, U0035_20455.
- D-Gal alpha 1->6D-Gal alpha 1->6D-Glucose => Melibiose + D-Galactose. D-Gal alpha 1->6D-Gal alpha 1->6D-Glucose + H2O <=> D-Galactose + Melibiose (R05549, EC 3.2.1.22). Catalysed by alpha-galactosidase: U0035_01170, U0035_20410, U0035_20455.
- D-Glucose 1-phosphate <=> alpha-D-Glucose 6-phosphate (R00959, EC 5.4.2.2). Catalysed by phosphoglucomutase: U0035_18095.
- 3-beta-D-Galactosyl-sn-glycerol <=> Glycerol + D-Galactose. 3-beta-D-Galactosyl-sn-glycerol + H2O <=> D-Galactose + Glycerol (R01104, EC 3.2.1.22). Catalysed by alpha-galactosidase: U0035_01170, U0035_20410, U0035_20455.
- Epimelibiose <=> D-Mannose + D-Galactose. Epimelibiose + H2O <=> D-Mannose + D-Galactose (R01329, EC 3.2.1.22). Catalysed by alpha-galactosidase: U0035_01170, U0035_20410, U0035_20455.
- Melibiitol <=> D-Sorbitol + D-Galactose. Melibiitol + H2O <=> D-Sorbitol + D-Galactose (R02926, EC 3.2.1.22). Catalysed by alpha-galactosidase: U0035_01170, U0035_20410, U0035_20455.

[Modules complete in this genome]
- UDP-Galf biosynthesis, UDP-Glc => UDP-Galf (M01004)
